Organism: Zea mays
Source: MapMan bin assignment (PLAZA 5.0)

Core oscillator protein (3):
- LOC100281091 (LHY protein)
- Zm00001eb415760
- Zm00001eb415770

Transcriptional CCA1 coregulator (1):
LOC100193457

Evening oscillator protein (3):
- LOC100281433 (uncharacterized LOC100281433)
- LOC103651094 (two-component response regulator-like PRR1)
- Zm00001eb247330

Time-of-day-dependent expressed repressor (5):
LOC100273598, LOC100280240, LOC100285170, LOC103633607, LOC103647963

Morning element (7):
- LOC100272415 (uncharacterized LOC100272415)
- LOC100274570 (uncharacterized LOC100274570)
- LOC100278144 (uncharacterized LOC100278144)
- LOC100284201 (uncharacterized LOC100284201)
- LOC103627461 (transcription factor TCP21)
- LOC103641861 (transcription factor PCF1)
- LOC103652459 (uncharacterized LOC103652459)

Evening element (15):
- LOC100383534 (uncharacterized LOC100383534)
- LOC100281645 (uncharacterized LOC100281645)
- LOC103643041 (protein LNK2)
- LOC109945291 (transcription factor PCL1)
- LOC100283068 (uncharacterized LOC100283068)
- LOC100284193 (uncharacterized LOC100284193)
- LOC100284666 (protein ELF4-LIKE 4)
- LOC100275614 (protein LNK2)
- LOC100279754 (early flowering 4)
- LOC100282994 (MYB-related transcription factor pseudogene)
- LOC100276227 (Protein LNK1)
- LOC109942397 (SANT superfamily pseudogene)
- LOC103630791 (ELF3-like protein 2)
- LOC100274468 (uncharacterized LOC100274468)
- LOC100276005 (uncharacterized LOC100276005)

Regulator (2):
LOC100381721, LOC100502414

Regulator (1):
LOC100275693

Light-dependent regulator (1):
- LOC100279523 (uncharacterized LOC100279523)

MapMan bin: Multi-process regulation > circadian clock system
Identifier: 27.1
Parent bin: Multi-process regulation
Child terms with annotated genes: Multi-process regulation > circadian clock system > core oscillator protein (LHY/CCA1) (3); Multi-process regulation > circadian clock system > transcriptional CCA1 coregulator (CSU4) (1); Multi-process regulation > circadian clock system > evening oscillator protein (TOC1) (3); Multi-process regulation > circadian clock system > time-of-day-dependent expressed repressor (PRR) (5); Multi-process regulation > circadian clock system > morning element regulation (7); Multi-process regulation > circadian clock system > evening element regulation (15); Multi-process regulation > circadian clock system > circadian clock regulator (TIC) (2); Multi-process regulation > circadian clock system > circadian clock regulator (FIO1) (1); Multi-process regulation > circadian clock system > light-dependent circadian clock regulator (XCT) (1)
